L-arginine biosynthesis in Flavisolibacter ginsengisoli DSM 18119

Class: Amino-acid biosynthesis. Proteins placed by automatic annotation (unreviewed entries).

Sub-pathway: N(2)-acetyl-L-ornithine from L-glutamate
Step 2 of 4: acetylglutamate kinase (EC 2.7.2.8). Genes: argB (SAMN02745131_03315, A0A1M5DSC0)
  N-acetyl-L-glutamate + ATP = N-acetyl-L-glutamyl 5-phosphate + ADP [RHEA:14629]
Step 3 of 4: N-acetyl-gamma-glutamyl-phosphate reductase (EC 1.2.1.38). Genes: argC (SAMN02745131_03319, A0A1M5DSL3)
  N-acetyl-L-glutamate 5-semialdehyde + phosphate + NADP(+) = N-acetyl-L-glutamyl 5-phosphate + NADPH + H(+) [RHEA:21588]

Sub-pathway: carbamoyl phosphate from bicarbonate
Step 1 of 1: carbamoyl-phosphate synthase (glutamine-hydrolyzing) (EC 6.3.5.5). Genes: carA (SAMN02745131_00714, A0A1M4UN59)
  hydrogencarbonate + L-glutamine + 2 ATP + H2O = carbamoyl phosphate + L-glutamate + 2 ADP + phosphate + 2 H(+) [RHEA:18633]
  L-glutamine + H2O = L-glutamate + NH4(+) [RHEA:15889]

Sub-pathway: L-arginine from L-ornithine and carbamoyl phosphate
Step 3 of 3: argininosuccinate lyase (EC 4.3.2.1). Genes: argH (SAMN02745131_03311, A0A1M5DS27)
  2-(N(omega)-L-arginino)succinate = fumarate + L-arginine [RHEA:24020]

Not placed at a step:
Member: N-succinylornithine carbamoyltransferase (EC 2.1.3.11). Genes: argF' (SAMN02745131_03316, A0A1M5DSD5)
  N(2)-succinyl-L-ornithine + carbamoyl phosphate = N(2)-succinyl-L-citrulline + phosphate + H(+) [RHEA:25884]
Other members. Genes: SAMN02745131_03321 (A0A1M5DSL0)
